# Bacterial secretion system - Phenylobacterium montanum
KEGG pathway caul03070
Organism: Phenylobacterium montanum (Prokaryotes > Bacteria > Alphaproteobacteria > Phenylobacterium)
Derived from the reference map by orthology, which does not show that the pathway is active here.
Class: Environmental Information Processing > Membrane transport

Gram-negative bacteria secrete a wide range of proteins whose functions include biogenesis of organelles, such as pilli and flagella, nutrient acquisition, virulence, and efflux of drugs and other toxins. Six distinct secretion systems have been shown to mediate protein export through the inner and outer membranes of Gram-negative bacteria. These pathways are highly conserved throughout the Gram-negative bacterial species. In Gram-positive bacteria, secreted proteins are commonly translocated across the single membrane by the Sec pathway or the two-arginine (Tat) pathway.

Genes:
- KCG34_01555: TolC family outer membrane protein [K12340]
- KCG34_02235: TolC family outer membrane protein [K12340]
- KCG34_07885: TolC family protein [K12340]
- KCG34_11505: TolC family protein [K12340]
- KCG34_25220: TolC family outer membrane protein [K12340]
- KCG34_25215: HlyD family type I secretion periplasmic adaptor subunit [K11003]
- KCG34_25210: type I secretion system permease/ATPase [K11004]
- secD (KCG34_23555): protein translocase subunit SecD [K03072]
- secF (KCG34_23560): protein translocase subunit SecF [K03074]
- secE (KCG34_23470): preprotein translocase subunit SecE [K03073]
- secG (KCG34_01220): preprotein translocase subunit SecG [K03075]
- secY (KCG34_00575): preprotein translocase subunit SecY [K03076]
- yajC (KCG34_23550): preprotein translocase subunit YajC [K03210]
- yidC (KCG34_21880): membrane protein insertase YidC [K03217]
- secA (KCG34_20065): preprotein translocase subunit SecA [K03070; EC 7.4.2.8]
- ftsY (KCG34_18470): signal recognition particle-docking protein FtsY [K03110]
- secB (KCG34_16435): protein-export chaperone SecB [K03071]
- ffh (KCG34_16610): signal recognition particle protein [K03106; EC 3.6.5.4]
- KCG34_00425: twin-arginine translocase TatA/TatE family subunit [K03116]
- tatB (KCG34_00430): twin-arginine translocase subunit TatB [K03117]
- tatC (KCG34_00435): twin-arginine translocase subunit TatC [K03118]
- KCG34_08045: TrbC/VIRB2 family protein [K03197]
- KCG34_08050: type IV secretion system protein VirB3 [K03198]
- KCG34_08070: TrbG/VirB9 family P-type conjugative transfer protein [K03204]
- KCG34_08060: type IV secretion system protein [K03201]
- KCG34_08065: type IV secretion system protein [K03203]
- KCG34_08075: TrbI/VirB10 family protein [K03195]
- KCG34_08055: VirB4 family type IV secretion system protein [K03199; EC 7.4.2.8]
- virB11 (KCG34_08080): P-type DNA transfer ATPase VirB11 [K03196; EC 7.4.2.8]
